23S rRNA modification in Thiopseudomonas alkaliphila B4199

Genome GCF_001267175.1 (Gammaproteobacteria); 9 of 12 orthologous groups present.

- RlmE, 23S rRNA U2552 (ribose-2'-O)-methylase RlmE/FtsJ (COG0293; EC 2.1.1.166): AKN87_RS11575 (WP_053101351.1, 207 aa)
- RlmF, 23S rRNA A1618 N6-methylase RlmF (COG3129; EC 2.1.1.181): AKN87_RS06450 (WP_053102853.1, 313 aa)
- RlmH, 23S rRNA pseudoU1915 N3-methylase RlmH (COG1576; EC 2.1.1.177): AKN87_RS01025 (WP_053101645.1, 155 aa)
- RlmK, 23S rRNA G2069 N7-methylase RlmK or C1962 C5-methylase RlmI (COG1092; EC 2.1.1.264): AKN87_RS02430 (WP_053102341.1, 724 aa), AKN87_RS09440 (WP_053103273.1, 398 aa)
- RlmL, 23S rRNA G2445 N2-methylase RlmL (COG0116; EC 2.1.1.173): AKN87_RS02430 (WP_053102341.1, 724 aa)
- RlmN, 23S rRNA A2503 and tRNA A37 adenine C2-methylase RlmN (COG0820; EC 2.1.1.192): AKN87_RS11735 (WP_053103549.1, 377 aa)
- RlhA, 23S rRNA C2501 and tRNA U34 5'-hydroxylation protein RlhA/YrrN/YrrO (COG0826): AKN87_RS00745 (WP_053102175.1, 664 aa), AKN87_RS08275 (WP_053103124.1, 453 aa), AKN87_RS08440 (WP_053100707.1, 296 aa), AKN87_RS08445 (WP_053103145.1, 331 aa)
- RluA, 23S rRNA- or tRNA-specific pseudouridine synthase RluA (COG0564; EC 5.4.99.28;EC 5.4.99.29): AKN87_RS00780 (WP_053102180.1, 300 aa), AKN87_RS06800 (WP_053102901.1, 323 aa), AKN87_RS10995 (WP_053101201.1, 211 aa), AKN87_RS11815 (WP_053103562.1, 329 aa)
- YhaM, 23S rRNA maturation 3'-5' exoribonuclease YhaM (COG3481): AKN87_RS11205 (WP_053103479.1, 287 aa)
Not found in this genome: RlmJ (COG2961), RlmM (COG2933), MrnC (COG1939)
